One subsystem of EMBL GEMs Lewinella agarilytica DSM 24740, a genome-scale metabolic model of Lewinella agarilytica DSM 24740: 10 reactions and 1 gene.
The model file names no subsystems; reactions are grouped by the subsystem or pathway that their identifiers have in BiGG, VMH, KEGG or MetaCyc, so a group may be only a fragment of its pathway.

reaction | equation | compartment | EC | gene rule | PMID
FASm220 | 3 H+ + (S)-Methylmalonyl-CoA + 2 NADPH + Arachidic acid → CO2 + CoA + H2O + 2 NADP+ + Methyl behenic acid | cytosol | - | WP_090165961.1 | -
FASm240 | 3 H+ + (S)-Methylmalonyl-CoA + 2 NADPH + Methyl behenic acid → CO2 + CoA + H2O + 2 NADP+ + Dimethyl lignoceric acid | cytosol | - | WP_090165961.1 | -
FASm260 | 3 H+ + (S)-Methylmalonyl-CoA + 2 NADPH + Dimethyl lignoceric acid → CO2 + CoA + H2O + 2 NADP+ + Tri-methyl hexacosanoate | cytosol | - | WP_090165961.1 | -
FASm280 | 3 H+ + (S)-Methylmalonyl-CoA + 2 NADPH + Tri-methyl hexacosanoate → CO2 + CoA + H2O + 2 NADP+ + Tetra-methyl octacosanoate | cytosol | - | WP_090165961.1 | -
PDIMAS | 2 H+ + 2 Tetra-methyl octacosanoate + Phthiocerol A → 2 H2O + Phthiocerol dimycocerosate A (Mtb) | cytosol | - | - | -
GGLUCT2 | 5 L Glutamyl L alanine → L-Alanine + 5-Oxoproline | cytosol | - | - | -
PREPTHS | 14 H+ + 2 Malonyl-CoA + 2 (S)-Methylmalonyl-CoA + 10 NADPH + Eicosanoyl-ACP (n-C20:0) → 2 CO2 + 4 CoA + 5 H2O + 10 NADP+ + Phthiocerol precursor bound ACP | cytosol | - | - | -
PREPHACPH | H2O + Phthiocerol precursor bound ACP → Acyl carrier protein + H+ + Phthiocerol precursor | cytosol | - | - | -
PHTHDLS | H+ + Phthiocerol precursor → CO2 + Phthiodolone | cytosol | - | - | -
PHTHS | S-Adenosyl-L-methionine + NADPH + Phthiodolone → S-Adenosyl-L-homocysteine + NADP+ + Phthiocerol A | cytosol | - | - | -

Subsystem: Membrane Metabolism